EMBL GEMs Leucobacter chironomi DSM 19883: Tyrosine metabolism
Organism: Leucobacter chironomi DSM 19883
3 reactions and 2 genes.
The model file names no subsystems; reactions are grouped by the subsystem or pathway that their identifiers have in BiGG, VMH, KEGG or MetaCyc, so a group may be only a fragment of its pathway.

1. 5 carboxymethyl 2 hydroxymuconate delta isomerase (5CM2HMUDI), EC 5.3.3.10
   5-Carboxymethyl-2-hydroxymuconate -> 5-Carboxy-2-oxohept-3-enedioate  (cytosol)

2. 2-hydroxyhepta-2,4-diene-1,7-dioate isomerase (HHDDI)
   2-Hydroxyhepta-2-4-dienedioate <-> 2-Oxohept-3-ene-1,7-dioate  (cytosol)
   Genes: WP_024357536.1

3. 2-oxo-hept-3-ene-1,7-dioate hydratase (OHEDH), EC 4.2.1.-
   H2O + 2-Oxohept-3-ene-1,7-dioate -> 2,4-Dihydroxyhept-2-enedioate  (cytosol)
   Genes: WP_024355412.1